Fatty acid beta-oxidation in Allosphingorhabdus lutea

Class: Lipid metabolism. Proteins placed by automatic annotation (unreviewed entries).

Member: 3-hydroxyacyl-CoA dehydrogenase (EC 1.1.1.35). Genes: LPB140_11160 (A0A1L3JDP9)
  a (3S)-3-hydroxyacyl-CoA + NAD(+) = a 3-oxoacyl-CoA + NADH + H(+) [RHEA:22432]
Other members. Genes: LPB140_04150 (A0A1L3JAI0)
